EMBL GEMs Lactobacillus paralimentarius DSM 13961 JCM 10707, a genome-scale metabolic model of Lactobacillus paralimentarius DSM 13961 JCM 10707: subsystems with one or two reactions
The model file names no subsystems; reactions are grouped by the subsystem or pathway that their identifiers have in BiGG, VMH, KEGG or MetaCyc, so a group may be only a fragment of its pathway.

Ubiquinone and other terpenoid-quinone biosynthesis
1. 2 succinyl 6 hydroxy 2 4 cyclohexadiene 1 carboxylate synthase, EC 2.2.1.9, 2.5.1.64, 4.1.1.71
   2-Oxoglutarate + H+ + Isochorismate -> 2-Succinyl-6-hydroxy-2,4-cyclohexadiene-1-carboxylate + CO2 + Pyruvate  (cytosol)

Benzoate degradation
1. 3-oxoadipyl-CoA thiolase, EC 2.3.1.174
   CoA + 3-Oxoadipyl-CoA -> Acetyl-CoA + Succinyl-CoA  (cytosol)
   Genes: WP_054643198.1

Vitamins & Cofactor Biosynthesis
1. [acyl-carrier-protein] phosphodiesterase, EC 3.1.4.14
   Acyl carrier protein + H2O -> Apoprotein + H+ + Pantetheine 4'-phosphate  (cytosol)
   Genes: WP_054642670.1

Pyruvate Met
1. Acylphosphatase (2), EC 3.6.1.7
   Acetyl phosphate + H2O -> Acetate + H+ + Phosphate  (cytosol)
   Genes: WP_054641990.1

Nucleotide Metabolism
1. Adenylate kinase (Inorganic triphosphate), EC 2.7.4.3
   AMP + Inorganic triphosphate <-> ADP + Diphosphate  (cytosol)
   Genes: ACI6PB_RS10450
2. CTP synthase  NH3, EC 6.3.4.2
   ATP + Ammonium + UTP -> ADP + CTP + 2 H+ + Phosphate  (cytosol)
   Genes: WP_054642420.1

Nucleotides
1. Adenylate kinase (d form)
   DAMP + DATP <-> 2 DADP  (cytosol)
   Genes: ACI6PB_RS10450

Thiamine metabolism
1. 4 amino 5 hydroxymethyl 2 methylpyrimidine synthetase
   5-amino-1-(5-phospho-D-ribosyl)imidazole + 2 H+ -> 4-Amino-5-hydroxymethyl-2-methylpyrimidine + Glycolaldehyde + Phosphate  (cytosol)

Purine metabolism (De novo)
1. Phosphoribosylaminoimidazole carboxylase  ATP dependent
   5-amino-1-(5-phospho-D-ribosyl)imidazole + ATP + CO2 + H2O -> 5-amino-1-(5-phospho-D-ribosyl)imidazole-4-carboxylate + ADP + 2 H+ + Phosphate  (cytosol)
   Genes: WP_054641947.1 and WP_082397450.1

TCA cycle
1. Pyruvate dehydrogenase (dihydrolipoamide dehydrogenase) reversible, EC 1.8.1.4
   NAD+ + Dihydrolipoamide -> H+ + NADH + Lipoamide  (cytosol)
   Genes: WP_025084717.1
2. Oxoglutarate dehydrogenase (lipoamide), EC 1.2.4.2
   2-Oxoglutarate + H+ + Lipoamide <-> CO2 + S Succinyldihydrolipoamide  (cytosol)

Amino Acid Metabolism
1. L-alanine dehydrogenase, EC 1.4.1.1
   L-Alanine + H2O + NAD+ -> H+ + NADH + Ammonium + Pyruvate  (cytosol)
   Genes: WP_056968333.1
2. Pyridoxal-5-phosphate synthase
   Glyceraldehyde 3-phosphate + L-Glutamine + Alpha-D-Ribose 5-phosphate -> L-Glutamate + H+ + 3 H2O + Phosphate + Pyridoxal 5'-phosphate  (cytosol)

Glycerolipid metabolism
1. Alcohol dehydrogenase  glycerol  NADP, EC 1.1.1.72
   D-Glyceraldehyde + H+ + NADPH -> Glycerol + NADP+  (cytosol)
   Genes: WP_054642860.1 or WP_054643232.1
2. Dihydroxyacetone kinase, EC 2.7.1.29
   ATP + Dihydroxyacetone -> ADP + Dihydroxyacetone phosphate + H+  (cytosol)
   Genes: WP_054642329.1 or WP_054643959.1

Redox Metabolism
1. Aldehyde dehydrogenase  formaldehyde  NAD, EC 1.2.1.46
   Formaldehyde + H2O + NAD+ -> Formate + 2 H+ + NADH  (cytosol)
   Genes: WP_054643944.1

Methylglyoxal Metabolism
1. Methylglyoxal synthase, EC 4.2.3.3
   Dihydroxyacetone phosphate -> Methylglyoxal + Phosphate  (cytosol)
   Genes: none (spontaneous)
2. Aldose reductase (methylglyoxal), EC 1.1.1.-
   H+ + Methylglyoxal + NADPH -> Acetol + NADP+  (cytosol)
   Genes: WP_054642323.1 or WP_054642790.1 or WP_054643377.1

Aromatic Compound degradation
1. Benzyl alcohol dehydrogenase, EC 1.1.1.90
   NAD+ + Benzyl alcohol <-> H+ + NADH + Benzaldehyde  (cytosol)
   Genes: WP_054642288.1
2. Benzaldehyde dehydrogenase, EC 1.2.1.29
   H2O + NAD+ + Benzaldehyde -> 2 H+ + NADH + Benzoate  (cytosol)

Alternate Carbon and Nitrogen source, Amines and Polyamines Metabolism
1. CHOLINE-SULFATASE-RXN, EC 3.1.6.6
   H2O + Choline sulfate -> Choline + H+ + Sulfate  (cytosol)
   Genes: WP_054643249.1

Membrane bioenergetics
1. Menaquinol oxidase  71 protons
   2 H+ [cytosol] + 0.5 O2 [cytosol] + Menaquinol 7 [cytosol] -> H2O [cytosol] + 2 H+ [extracellular space] + Menaquinone 7 [cytosol]
   Genes: WP_054642717.1 and WP_054642718.1

Purine metabolism
1. Deoxyadenosine kinase, EC 2.7.1.76
   ATP + Deoxyadenosine -> ADP + DAMP + H+  (cytosol)
   Genes: WP_054643134.1

Riboflavin metabolism
1. GTP cyclohydrolase II
   GTP + 3 H2O -> Formate + 2 H+ + Diphosphate + 2 5 Diamino 6 hydroxy 4 5 phosphoribosylamino pyrimidine  (cytosol)
   Genes: WP_054642325.1
2. Diaminohydroxyphosphoribosylaminopyrimidine deaminase
   H+ + H2O + 2 5 Diamino 6 hydroxy 4 5 phosphoribosylamino pyrimidine -> 5-Amino-6-(5'-phosphoribosylamino)uracil + Ammonium  (cytosol)
   Genes: WP_054642357.1

Polyprenyl Metabolism
1. Decaprenyl synthase, EC 2.5.1.91
   Farnesyl diphosphate + 7 Isopentenyl diphosphate -> 7 Diphosphate + All trans Decaprenyl diphosphate  (cytosol)
2. Undecaprenyl-diphosphate synthase
   Isopentenyl diphosphate + All trans Decaprenyl diphosphate -> Diphosphate + Undecaprenyl diphosphate  (cytosol)
   Genes: WP_056968299.1

Fatty Acid Degradation
1. Fatty acid  CoA ligase  tetradecanoate
   ATP + CoA + Tetradecanoate (n-C14:0) -> AMP + Diphosphate + Tetradecanoyl-CoA (n-C14:0CoA)  (cytosol)
   Genes: WP_054643493.1

Fatty acid activation
1. Fatty acid  CoA ligase  hexadecanoate, EC 6.2.1.3
   ATP + CoA + Hexadecanoate (n-C16:0) -> AMP + Palmitoyl-CoA (n-C16:0CoA) + Diphosphate  (cytosol)
   Genes: WP_054643493.1
2. Fatty acid  CoA ligase  hexadecenoate
   ATP + CoA + Hexadecenoate (n-C16:1) -> AMP + Hexadecenoyl-CoA (n-C16:1CoA) + Diphosphate  (cytosol)
   Genes: WP_054643493.1

Fructose and mannose metabolism
1. D Fructose 1 phosphate D glyceraldehyde 3 phosphate lyase, EC 4.1.2.13
   D-Fructose 1-phosphate <-> Dihydroxyacetone phosphate + D-Glyceraldehyde  (cytosol)
   Genes: WP_054643192.1
2. D sorbitol dehydrogenase  D fructose producing, EC 1.1.1.15
   NAD+ + D-Sorbitol -> D-Fructose + H+ + NADH  (cytosol)
   Genes: WP_054643765.1

Energy Metabolism
1. Quinon:iron(III) oxidoreductase
   2 Fe3+ [extracellular space] + Ubiquinol [cytosol] -> 2 Fe2+ [extracellular space] + 2 H+ [extracellular space] + Ubiquinone [cytosol]

One carbon pool by folate
1. Glycine cleavage complex, EC 2.1.2.10
   5,6,7,8-Tetrahydrofolate + S Aminomethyldihydrolipoylprotein -> 5,10-Methylenetetrahydrofolate + Ammonium + Dihydrolipolprotein  (cytosol)

Putative Transporters
1. D-glucarate transport via proton symport, reversible
   D-Glucarate [extracellular space] + H+ [extracellular space] <-> D-Glucarate [cytosol] + H+ [cytosol]

Glutamate metabolism
1. Glutamine synthetase, EC 6.3.1.2
   ATP + L-Glutamate + Ammonium -> ADP + L-Glutamine + H+ + Phosphate  (cytosol)
   Genes: WP_054642080.1

Glucan Metabolism
1. Glucan hydrolysis by beta-1,4- and beta-1,3 glucosidase
   3 H2O + Beta-1,3/1,4-glucan (Barley, n=4, Glc beta1->3,4 Glc) -> 4 D-Glucose  (cytosol)
   Genes: WP_056968245.1 or WP_082604726.1
2. Glucan hydrolysis by beta-1,4- and beta-1,3 glucosidase
   5 H2O + Beta-1,3/1,4-glucan (Barley, n=6, Glc beta1->3,4 Glc) -> 6 D-Glucose  (cytosol)
   Genes: WP_056968245.1 or WP_082604726.1

Glyoxylate Metabolism
1. Glycerate kinase, EC 2.7.1.31
   ATP + (R)-Glycerate -> 3-Phospho-D-glycerate + ADP + H+  (cytosol)
   Genes: WP_054643459.1 or WP_056968103.1

Glyoxylate and dicarboxylate metabolism
1. Glycolate oxidase, EC 1.1.3.15
   Glycolate + O2 -> Glyoxylate + Hydrogen peroxide  (cytosol)

Glutathione metabolism
1. Glutathione peridoxase, EC 1.11.1.9
   2 Reduced glutathione + Hydrogen peroxide -> Oxidized glutathione + 2 H2O  (cytosol)
   Genes: WP_054643789.1

Tyrosine metabolism
1. 2-hydroxyhepta-2,4-diene-1,7-dioate isomerase
   2-Hydroxyhepta-2-4-dienedioate <-> 2-Oxohept-3-ene-1,7-dioate  (cytosol)
   Genes: WP_054643766.1

Central Metabolism
1. Inositol 2-dehydrogenase, EC 1.1.1.18
   Myo-Inositol + NAD+ -> H+ + NADH + 2-Inosose  (cytosol)
   Genes: WP_054642736.1
2. 2-ketoglutarate ferredoxin oxidoreductase
   2-Oxoglutarate + CoA + Ferredoxin (oxidized form 4:2) -> CO2 + H+ + Succinyl-CoA + Ferredoxin (reduced form 4:2)  (cytosol)

Laminarine Metabolism
1. Laminaribiase
   H2O + Laminaribiose -> 2 D-Glucose  (cytosol)
   Genes: WP_056968245.1 or WP_082604726.1

ATP-driven transport
1. L-lysine transport via ABC system, EC 3.6.3.21
   ATP [cytosol] + H2O [cytosol] + L-Lysine [extracellular space] -> ADP [cytosol] + H+ [cytosol] + L-Lysine [cytosol] + Phosphate [cytosol]
   Genes: WP_054643135.1

Mannitol Metabolism
1. Mannitol dehydrogenase (fructose), EC 1.1.1.67
   NAD+ + D-Mannitol -> D-Fructose + H+ + NADH  (cytosol)
2. Mannitol dehydrogenase, EC 1.1.1.255
   NAD+ + D-Mannitol <-> H+ + D-Mannose + NADH  (cytosol)

Vitamins and Cofactor Biosynthesis
1. 5,10-methylenetetrahydrofolate reductase (FADH2), EC 1.7.99.5
   FADH2 + H+ + 5,10-Methylenetetrahydrofolate -> 5-Methyltetrahydrofolate + FAD  (cytosol)
2. Phosphopantothenate-cysteine ligase, EC 6.3.2.5
   D-4'-Phosphopantothenate + CTP + L-Cysteine -> N-((R)-4-Phosphopantothenoyl)-L-cysteine + CDP + H+ + Phosphate  (cytosol)
   Genes: WP_056968243.1

Nicotinate and nicotinamide metabolism
1. NAPRTase, EC 2.4.2.11
   H+ + Nicotinate + 5-Phospho-alpha-D-ribose 1-diphosphate -> Nicotinate D-ribonucleotide + Diphosphate  (cytosol)
   Genes: WP_054643155.1

Histidine metabolism
1. N-Formyl-L-glutamate amidohydrolase, EC 3.5.1.68
   H2O + N-Formyl-L-glutamate -> Formate + L-Glutamate + 2 H+  (cytosol)
   Genes: WP_054643876.1
2. Phosphoribosylpyrophosphate synthetase, EC 2.7.6.1
   ATP + Alpha-D-Ribose 5-phosphate <-> AMP + H+ + 5-Phospho-alpha-D-ribose 1-diphosphate  (cytosol)
   Genes: ACI6PB_RS11585 or WP_056967952.1

Biomass and maintenance functions
1. Nucleoside-triphosphatase (ATP), EC 3.6.4.9
   ATP + H2O -> ADP + H+ + Phosphate  (cytosol)
   Genes: WP_054641962.1 or WP_054642438.1 or WP_056968290.1
2. ATP maintenance requirement, EC 3.6.1.15, 3.6.1.3, 3.6.1.5
   ATP + H2O -> ADP + H+ + Phosphate  (cytosol)
   Genes: none (spontaneous)

Nitrogen metabolism
1. Nitrite Reductase (Menaquinole-8, periplasm)
   3 Menaquinol 8 [cytosol] + 2 H+ [periplasm] + Nitrite [periplasm] -> 3 Menaquinone 8 [cytosol] + 2 H2O [periplasm] + Ammonium [periplasm]

Fatty Acid Metabolism
1. PLCD
   H2O + Phosphatidyl 1D myo inositol -> 1,2-Diacyl-sn-glycerol (dihexadecanoyl, n-C16:0) + H+ + 1D-myo-Inositol 1-phosphate  (cytosol)

Respiration
1. Polyphosphate kinase
   ATP + Diphosphate -> ADP + Inorganic triphosphate  (cytosol)
   Genes: WP_054642973.1
2. Polyphosphate kinase
   ATP + Phosphate -> ADP + Diphosphate  (cytosol)
   Genes: WP_054642973.1

Pyridoxine Metabolism
1. Pyridoxal oxidase, EC 1.4.3.5
   2 Hydrogen peroxide + Pyridoxamine -> 2 H2O + Ammonium + 0.5 O2 + Pyridoxal  (cytosol)

Pyrimidine metabolism
1. Pyrimidine-nucleoside phosphorylase (cytosine), EC 2.4.2.2
   Cytosine + Alpha-D-Ribose 1-phosphate -> Cytidine + Phosphate  (cytosol)

Raffinose Metabolism
1. Raffinose hydrolyzing enzyme, EC 3.2.1.26
   H2O + Raffinose -> D-Fructose + Melibiose  (cytosol)
   Genes: WP_054643719.1 or WP_056967626.1

Alternate Carbon source
1. Raffinose hydrolase, EC 3.2.1.26
   H2O + Raffinose -> D-Fructose + Melibiose  (periplasm)
   Genes: WP_056967626.1

Pentose and glucuronate interconversions
1. Ribitol transport in via proton symporter
   H+ [extracellular space] + Ribitol [extracellular space] -> H+ [cytosol] + Ribitol [cytosol]
2. Ribitol dehydrogenase, EC 1.1.1.56
   NAD+ + Ribitol <-> H+ + NADH + D-Ribulose  (cytosol)
   Genes: WP_054642222.1

Oxidoreduction of electron transfer metabolites
1. Succinyl-coA reductase (NADPH), EC 1.2.1.76
   H+ + NADPH + Succinyl-CoA <-> CoA + NADP+ + Succinic semialdehyde  (cytosol)

Lipopolysaccharide biosynthesis
1. DTDP-4-dehydrorhamnose reductase, EC 1.1.1.133
   DTDP-L-rhamnose + NADP+ <-> DTDP-4-dehydro-6-deoxy-L-mannose + H+ + NADPH  (cytosol)
   Genes: WP_054643354.1

Cofactor and Prosthetic Group Metabolism
1. Hydrogen peroxide reductase (thioredoxin), EC 1.11.1.16
   Hydrogen peroxide + Reduced thioredoxin -> 2 H2O + Oxidized thioredoxin  (cytosol)
   Genes: (WP_015474701.1 and tpx) or (trxA and tpx) or (WP_054642013.1 and WP_056968273.1)

Tryptophan metabolism
1. Tryptophan transaminase, EC 2.6.1.27
   2-Oxoglutarate + L-Tryptophan <-> L-Glutamate + Indolepyruvate  (cytosol)
   Genes: WP_054643520.1 or WP_054643862.1

Aminosugar metabolism
1. UDP-N-acetyl-D-glucosamine 2-epimerase (Hydrolysis), EC 5.1.3.7
   H2O + UDP-N-acetyl-D-glucosamine -> N-Acetyl-D-mannosamine + H+ + UDP  (cytosol)
   Genes: WP_054643231.1

Xylan Metabolism
1. Exo-xylosidase
   2 H2O + Xylotriose <-> 3 D-Xylose  (cytosol)
   Genes: WP_056968245.1 or WP_082604726.1
2. Exo-xylosidase
   H2O + Xylobiose <-> 2 D-Xylose  (cytosol)
   Genes: WP_056968245.1 or WP_082604726.1